EMBL GEMs Actinoplanes regularis DSM 43151: 4 hydroxyphenylacetate catabolism
Organism: Actinoplanes regularis DSM 43151
4 reactions and 4 genes.
The model file names no subsystems; reactions are grouped by the subsystem or pathway that their identifiers have in BiGG, VMH, KEGG or MetaCyc, so a group may be only a fragment of its pathway.

1. 4 hydroxyphenylacetate 3 monooxygenase nadh, EC 1.14.14.9
   H+ + NADH + O2 + 4-Hydroxyphenylacetate => H2O + NAD+ + 3-4-Dihydroxyphenylacetate  (cytosol)
   Genes: WP_089298691.1

2. 3 4 dihydroxyphenylacetate 2 3 dioxygenase, EC 1.13.11.15
   O2 + 3-4-Dihydroxyphenylacetate => H+ + 2-Hydroxy-5-carboxymethylmuconate-Semialdehyde  (cytosol)

3. 4 carboxy 2 hydroxymuconate 6 semialdehyde dehydrogenase, EC 1.2.1.60
   H2O + NAD+ + 2-Hydroxy-5-carboxymethylmuconate-Semialdehyde => 2 H+ + NADH + 5-Carboxymethyl-2-hydroxymuconate  (cytosol)
   Genes: WP_089293635.1 or WP_089294589.1

4. 5 carboxy 2 oxohept 3 enedioate decarboxylation
   H+ + 5-Carboxy-2-oxohept-3-enedioate => CO2 + 2-Hydroxyhepta-2-4-dienedioate  (cytosol)
   Genes: WP_089291313.1